Oxidative phosphorylation in Caldibacillus debilis GB1

Class: Energy metabolism. Proteins placed by automatic annotation (unreviewed entries).

Member: cytochrome-c oxidase (EC 7.1.1.9). Genes: Cdeb_02461 (A0A420VJJ6)
  4 Fe(II)-[cytochrome c] + O2 + 8 H(+)(in) = 4 Fe(III)-[cytochrome c] + 2 H2O + 4 H(+)(out) [RHEA:11436]
